A KEGG organism pathway
Organism: Microbacter sp. GSS18 (Prokaryotes > Bacteria > Bacteroidota > Microbacter)
The steps and any description are KEGG's general ones. This genome's genes are matched to them by orthology.

Reaction sequence 1:
(1) L-Serine => O-Acetyl-L-serine. L-Serine + Acetyl-CoA <=> O-Acetyl-L-serine + CoA (R00586, EC 2.3.1.30). Catalysed by serine O-acetyltransferase: cysE (P0L94_07765).
(2) O-Acetyl-L-serine + Hydrogen sulfide => L-Cysteine. O-Acetyl-L-serine + Hydrogen sulfide <=> L-Cysteine + Acetate (R00897, EC 2.5.1.47). Catalysed by cysteine synthase: P0L94_05405, cysK (P0L94_07755), cysK (P0L94_07760).

Reaction sequence 2 (genes listed for only part of it):
(1) Sulfate <=> Adenylyl sulfate. ATP + Sulfate <=> Diphosphate + Adenylyl sulfate (R00529, EC 2.7.7.4). Catalysed by sulfate adenylyltransferase subunit 1: cysN (P0L94_08950); sulfate adenylyltransferase subunit 2: cysD (P0L94_08945).
(2) Adenylyl sulfate => 3'-Phosphoadenylyl sulfate. Reaction R00509. No gene is listed for this step.
(3) 3'-Phosphoadenylyl sulfate => Sulfite. Thioredoxin + 3'-Phosphoadenylyl sulfate <=> Thioredoxin disulfide + Sulfite + Adenosine 3',5'-bisphosphate (R02021, EC 1.8.4.8). Catalysed by phosphoadenosine phosphosulfate reductase: P0L94_13555.
(4) Sulfite <=> Hydrogen sulfide. Hydrogen sulfide + 6 Oxidized ferredoxin + 3 H2O <=> Sulfite + 6 Reduced ferredoxin + 6 H+ (R00859, EC 1.8.7.1). Catalysed by sulfite reductase (ferredoxin): P0L94_13550.

Further reactions:
- 3-(Methylthio)propanoyl-CoA => 3-(Methylthio)acryloyl-CoA. 3-(Methylthio)propanoyl-CoA + Acceptor <=> 3-(Methylthio)acryloyl-CoA + Reduced acceptor (R11130, EC 1.3.99.41). Catalysed by 3-(methylsulfanyl)propanoyl-CoA dehydrogenase: P0L94_18525.
- 3'-Phosphoadenylyl sulfate => Adenylyl sulfate. 3'-Phosphoadenylyl sulfate + H2O <=> Adenylyl sulfate + Orthophosphate (R00508, EC 3.1.3.7). Catalysed by 3'(2'), 5'-bisphosphate nucleotidase: P0L94_08940.
- Thiosulfate => Sulfite. Thiosulfate + Cyanide ion <=> Sulfite + Thiocyanate (R01931, EC 2.8.1.1). Catalysed by thiosulfate/3-mercaptopyruvate sulfurtransferase: P0L94_02130.
- L-Homoserine => O-Succinyl-L-homoserine. Succinyl-CoA + L-Homoserine <=> CoA + O-Succinyl-L-homoserine (R01777, EC 2.3.1.46). Catalysed by homoserine O-acetyltransferase/O-succinyltransferase: P0L94_08615.
- Alkanesulfonate => Sulfite. Alkanesulfonate + Reduced FMN + Oxygen <=> Aldehyde + FMN + Sulfite + H2O (R07210, EC 1.14.14.5). Catalysed by FMN reductase: P0L94_07340, P0L94_10185.
- Methanesulfonic acid => Sulfite. Methanesulfonic acid + Reduced FMN + Oxygen <=> FMN + Sulfite + H2O + Formaldehyde (R10206, EC 1.14.14.34, 1.14.14.5). Catalysed by FMN reductase: P0L94_07340, P0L94_10185.

Name of this pathway: Sulfur metabolism - Microbacter sp. GSS18
KEGG pathway mica00920
Class: Metabolism > Energy metabolism

Modules complete in this genome:
- Cysteine biosynthesis, serine => cysteine (M00021)
